Organism: Beta vulgaris subsp. vulgaris
Source: MapMan bin assignment (MapMan store resource 534)

UPS2-Mdm35 phospholipid complex (2):
bv2_034280_xkek, bv4_072310_kdoe

MapMan bin: Lipid metabolism > glycerolipid metabolism > phosphatidylethanolamine biosynthesis > mitochondrial phosphatidylserine decarboxylation pathway > phosphatidylserine-transfer-dependent route
Identifier: 5.2.4.3.1
Parent bin: Lipid metabolism > glycerolipid metabolism > phosphatidylethanolamine biosynthesis > mitochondrial phosphatidylserine decarboxylation pathway
Child terms with annotated genes: Lipid metabolism > glycerolipid metabolism > phosphatidylethanolamine biosynthesis > mitochondrial phosphatidylserine decarboxylation pathway > phosphatidylserine-transfer-dependent route > UPS2-Mdm35 phospholipid transfer complex (2)
